Pathway: RNA polymerase - Spiroplasma gladiatoris
KEGG pathway sgq03020
Organism: Spiroplasma gladiatoris (Prokaryotes > Bacteria > Mycoplasmatota > Spiroplasma)
Derived from the reference map by orthology, which does not show that the pathway is active here.
Only part of this genome's gene assignments is listed here.
Class: Genetic Information Processing > Transcription

Genes:
- rpoA (SGLAD_v1c09140): DNA-directed RNA polymerase subunit alpha [K03040; EC 2.7.7.6]
- rpoB (SGLAD_v1c00560): DNA-directed RNA polymerase subunit beta [K03043; EC 2.7.7.6]
- rpoC (SGLAD_v1c00570): DNA-directed RNA polymerase subunit beta' [K03046; EC 2.7.7.6]
- rpoE (SGLAD_v1c09940): DNA-directed RNA polymerase subunit delta [K03048]
